# External stimuli response > symbiont > lipid biosynthesis

Organism: Solanum lycopersicum
Source: MapMan bin assignment (MapMan store resource 539)

External stimuli response > symbiont > lipid biosynthesis > palmitoyl-ACP thioesterase (FatM) (1):
- Solyc05g008570

External stimuli response > symbiont > lipid biosynthesis > glycerol-3-phosphate acyl transferase (RAM2) (2):
LOC101248744 LOC101265019

Identifier: 26.10.3
Parent bin: External stimuli response > symbiont
Child terms with annotated genes: External stimuli response > symbiont > lipid biosynthesis > palmitoyl-ACP thioesterase (FatM) (1); External stimuli response > symbiont > lipid biosynthesis > glycerol-3-phosphate acyl transferase (RAM2) (2)
